L-isoleucine biosynthesis in Callosobruchus maculatus

Class: Amino-acid biosynthesis. Proteins placed by automatic annotation (unreviewed entries).

Sub-pathway: L-isoleucine from 2-oxobutanoate
Step 1 of 4: acetolactate synthase (EC 2.2.1.6). Genes: CALMAC_LOCUS2720 (A0A653BQ53)
  2 pyruvate + H(+) = (2S)-2-acetolactate + CO2 [RHEA:25249]
Step 3 of 4: dihydroxy-acid dehydratase (EC 4.2.1.9). Genes: CALMAC_LOCUS2718 (A0A653BPG6)
  (2R)-2,3-dihydroxy-3-methylbutanoate = 3-methyl-2-oxobutanoate + H2O [RHEA:24809]
  (2R,3R)-2,3-dihydroxy-3-methylpentanoate = (S)-3-methyl-2-oxopentanoate + H2O [RHEA:27694]
Step 4 of 4: branched-chain-amino-acid transaminase (EC 2.6.1.42). Genes: CALMAC_LOCUS2719 (A0A653BPQ0)
  L-leucine + 2-oxoglutarate = 4-methyl-2-oxopentanoate + L-glutamate [RHEA:18321]
  L-isoleucine + 2-oxoglutarate = (S)-3-methyl-2-oxopentanoate + L-glutamate [RHEA:24801]
  L-valine + 2-oxoglutarate = 3-methyl-2-oxobutanoate + L-glutamate [RHEA:24813]
Step 4 of 4: branched-chain-amino-acid transaminase (EC 2.6.1.42). Genes: CALMAC_LOCUS2719 (A0A653BPG1)
  L-isoleucine + 2-oxoglutarate = (S)-3-methyl-2-oxopentanoate + L-glutamate [RHEA:24801]
  L-valine + 2-oxoglutarate = 3-methyl-2-oxobutanoate + L-glutamate [RHEA:24813]
  L-leucine + 2-oxoglutarate = 4-methyl-2-oxopentanoate + L-glutamate [RHEA:18321]
